Pathway: Pyrimidine metabolism - Paramuribaculum intestinale
KEGG pathway pii00240
Organism: Paramuribaculum intestinale (Prokaryotes > Bacteria > Bacteroidota > Paramuribaculum)
Projected from a reference pathway through KEGG orthologs, so not all of it need apply to this organism.
Only part of this genome's gene assignments is listed here.
Class: Metabolism > Nucleotide metabolism

[De novo pyrimidine biosynthesis, glutamine (+ PRPP) => UMP (module M00051, complete in this genome)]
1) L-Glutamine => Carbamoyl phosphate. 2 ATP + L-Glutamine + HCO3- + H2O <=> 2 ADP + Orthophosphate + L-Glutamate + Carbamoyl phosphate (R00575, EC 6.3.5.5). Catalysed by carbamoyl-phosphate synthase large subunit: NF347_01290, carB (NF347_07425); carbamoyl-phosphate synthase small subunit: carA (NF347_07420).
2) Carbamoyl phosphate => N-Carbamoyl-L-aspartate. Carbamoyl phosphate + L-Aspartate <=> Orthophosphate + N-Carbamoyl-L-aspartate (R01397, EC 2.1.3.2). Catalysed by aspartate carbamoyltransferase catalytic subunit: pyrB (NF347_04545); aspartate carbamoyltransferase regulatory subunit: pyrI (NF347_04540).
3) N-Carbamoyl-L-aspartate <=> (S)-Dihydroorotate. (S)-Dihydroorotate + H2O <=> N-Carbamoyl-L-aspartate (R01993, EC 3.5.2.3). Catalysed by dihydroorotase: NF347_11940.
4) (S)-Dihydroorotate <=> Orotate. (S)-Dihydroorotate + NAD+ <=> Orotate + H+ + NADH (R01869, EC 1.3.1.14). Catalysed by dihydroorotate dehydrogenase (NAD+) catalytic subunit: NF347_05535.
5) Orotate + 5-Phospho-alpha-D-ribose 1-diphosphate <=> Orotidine 5'-phosphate. Orotidine 5'-phosphate + Diphosphate <=> Orotate + 5-Phospho-alpha-D-ribose 1-diphosphate (R01870, EC 2.4.2.10). Catalysed by orotate phosphoribosyltransferase: pyrE (NF347_05900).
6) Orotidine 5'-phosphate => UMP. Orotidine 5'-phosphate <=> UMP + CO2 (R00965, EC 4.1.1.23). Catalysed by orotidine-5'-phosphate decarboxylase: pyrF (NF347_05600).

[Pyrimidine ribonucleotide biosynthesis, UMP => UDP/UTP,CDP/CTP (module M00052, complete in this genome)]
1) UMP <=> UDP. ATP + UMP <=> ADP + UDP (R00158, EC 2.7.4.22). Catalysed by uridylate kinase: pyrH (NF347_12915).
2) UDP <=> UTP. ATP + UDP <=> ADP + UTP (R00156, EC 2.7.4.6). Catalysed by nucleoside-diphosphate kinase: ndk (NF347_06030).
3) UTP => CTP. ATP + UTP + Ammonia <=> ADP + Orthophosphate + CTP (R00571, EC 6.3.4.2). Catalysed by CTP synthase: NF347_12530. Alternatively: ATP + UTP + L-Glutamine + H2O <=> ADP + Orthophosphate + CTP + L-Glutamate (R00573, EC 6.3.4.2). Catalysed by CTP synthase: NF347_12530.
4) CTP <=> CDP. ATP + CDP <=> ADP + CTP (R00570, EC 2.7.4.6). Catalysed by nucleoside-diphosphate kinase: ndk.

[Pyrimidine deoxyribonucleotide biosynthesis, UDP => dTTP (module M00938, partly present)]
1) UDP => dUDP. dUDP + Thioredoxin disulfide + H2O <=> Thioredoxin + UDP (R02018, EC 1.17.4.1). Catalysed by ribonucleoside-diphosphate reductase alpha chain: NF347_10795.
2) dUDP <=> dUTP. ATP + dUDP <=> ADP + dUTP (R02331, EC 2.7.4.6). Catalysed by nucleoside-diphosphate kinase: ndk.
3) dUTP => dUMP. dUTP + H2O <=> dUMP + Diphosphate (R02100, EC 3.6.1.23). Catalysed by dUTP diphosphatase: dut (NF347_11160).
4) dUMP => dTMP. dUMP + 5,10-Methylenetetrahydrofolate <=> Dihydrofolate + dTMP (R02101, EC 2.1.1.45). Catalysed by thymidylate synthase: NF347_01320.
5) dTMP => dTDP. Reaction R02094.
6) dTDP <=> dTTP. ATP + dTDP <=> ADP + dTTP (R02093, EC 2.7.4.6). Catalysed by nucleoside-diphosphate kinase: ndk.

[Deoxyribonucleotide biosynthesis, ADP/GDP/CDP/UDP => dATP/dGTP/dCTP/dUTP (module M00053, partly present)]
1) ADP => dADP. dADP + Thioredoxin disulfide + H2O <=> Thioredoxin + ADP (R02017, EC 1.17.4.1). Catalysed by ribonucleoside-diphosphate reductase alpha chain: NF347_10795.
2) dADP => dATP. ATP + dADP <=> ADP + dATP (R01137, EC 2.7.4.6). Catalysed by nucleoside-diphosphate kinase: ndk.
3) New starting compound: GDP => dGDP. dGDP + Thioredoxin disulfide + H2O <=> GDP + Thioredoxin (R02019, EC 1.17.4.1). Catalysed by ribonucleoside-diphosphate reductase alpha chain: NF347_10795.
4) dGDP => dGTP. ATP + dGDP <=> ADP + dGTP (R01857, EC 2.7.4.6). Catalysed by nucleoside-diphosphate kinase: ndk.
5) New starting compound: CDP => dCDP. dCDP + Thioredoxin disulfide + H2O <=> Thioredoxin + CDP (R02024, EC 1.17.4.1). Catalysed by ribonucleoside-diphosphate reductase alpha chain: NF347_10795.
6) dCDP <=> dCTP. ATP + dCDP <=> ADP + dCTP (R02326, EC 2.7.4.6). Catalysed by nucleoside-diphosphate kinase: ndk.
7) New starting compound: UDP => dUDP. Reaction R02018 (NF347_10795), as in step 1 of module M00938.
8) dUDP <=> dUTP. Reaction R02331 (ndk), as in step 2 of module M00938.

[Further reactions]
Uracil => UMP. UMP + Diphosphate <=> Uracil + 5-Phospho-alpha-D-ribose 1-diphosphate (R00966, EC 2.4.2.9). Catalysed by uracil phosphoribosyltransferase: upp (NF347_12125).
UMP => Uridine. UMP + H2O <=> Uridine + Orthophosphate (R00963, EC 3.1.3.5). Catalysed by 5'/3'-nucleotidase: surE (NF347_10675); 5'-nucleotidase / UDP-sugar diphosphatase: NF347_06650.
Uridine => UMP. ATP + Uridine <=> ADP + UMP (R00964, EC 2.7.1.48). Catalysed by uridine kinase: udk (NF347_09005), NF347_10965.
Uridine => UMP. UTP + Uridine <=> UDP + UMP (R00967). Catalysed by uridine kinase: udk, NF347_10965.
Uridine => UMP. GTP + Uridine <=> GDP + UMP (R00968, EC 2.7.1.48). Catalysed by uridine kinase: udk, NF347_10965.
Uridine => UMP. ITP + Uridine <=> IDP + UMP (R00970). Catalysed by uridine kinase: udk, NF347_10965.
Uridine <=> Uracil. Uridine + Orthophosphate <=> Uracil + alpha-D-Ribose 1-phosphate (R01876, EC 2.4.2.3). Catalysed by uridine phosphorylase: NF347_06905.
Uridine => UMP. dGTP + Uridine <=> dGDP + UMP (R01880). Catalysed by uridine kinase: udk, NF347_10965.
Uridine => UMP. dTTP + Uridine <=> dTDP + UMP (R02097). Catalysed by uridine kinase: udk, NF347_10965.
Uridine => UMP. dCTP + Uridine <=> dCDP + UMP (R02327). Catalysed by uridine kinase: udk, NF347_10965.
Uridine => UMP. dUTP + Uridine <=> dUDP + UMP (R02332). Catalysed by uridine kinase: udk, NF347_10965.
dUMP => Deoxyuridine. dUMP + H2O <=> Deoxyuridine + Orthophosphate (R02102, EC 3.1.3.5). Catalysed by 5'/3'-nucleotidase: surE; 5'-nucleotidase / UDP-sugar diphosphatase: NF347_06650.
Deoxyuridine => dUMP. ATP + Deoxyuridine <=> ADP + dUMP (R02099, EC 2.7.1.21). Catalysed by thymidine kinase: NF347_06845.
Deoxyuridine <=> Uracil. Deoxyuridine + Orthophosphate <=> Uracil + 2-Deoxy-D-ribose 1-phosphate (R02484, EC 2.4.2.3). Catalysed by uridine phosphorylase: NF347_06905.
dTMP => Thymidine. dTMP + H2O <=> Thymidine + Orthophosphate (R01569, EC 3.1.3.5). Catalysed by 5'/3'-nucleotidase: surE; 5'-nucleotidase / UDP-sugar diphosphatase: NF347_06650.
Thymidine => dTMP. ATP + Thymidine <=> ADP + dTMP (R01567, EC 2.7.1.21). Catalysed by thymidine kinase: NF347_06845.
UTP => dUTP. UTP + Formate <=> dUTP + CO2 + H2O (R11635, EC 1.1.98.6). Catalysed by ribonucleoside-triphosphate reductase (formate): NF347_05285.
Cytidine => CMP. ATP + Cytidine <=> ADP + CMP (R00513, EC 2.7.1.48). Catalysed by uridine kinase: udk, NF347_10965.
CMP => Cytidine. CMP + H2O <=> Cytidine + Orthophosphate (R00511, EC 3.1.3.5). Catalysed by 5'/3'-nucleotidase: surE; 5'-nucleotidase / UDP-sugar diphosphatase: NF347_06650.
Cytidine => CMP. UTP + Cytidine <=> UDP + CMP (R00516). Catalysed by uridine kinase: udk, NF347_10965.
CMP <=> CDP. ATP + CMP <=> ADP + CDP (R00512, EC 2.7.4.25). Catalysed by CMP/dCMP kinase: cmk (NF347_09970).
dCMP => dUMP. dCMP + H2O <=> dUMP + Ammonia (R01663, EC 3.5.4.12). Catalysed by dCMP deaminase: NF347_00980.
dCMP => Deoxycytidine. dCMP + H2O <=> Deoxycytidine + Orthophosphate (R01664, EC 3.1.3.5). Catalysed by 5'/3'-nucleotidase: surE; 5'-nucleotidase / UDP-sugar diphosphatase: NF347_06650.
dCMP <=> dCDP. ATP + dCMP <=> ADP + dCDP (R01665, EC 2.7.4.25). Catalysed by CMP/dCMP kinase: cmk.
2'-Deoxy-5-hydroxymethylcytidine-5'-diphosphate => 2'-Deoxy-5-hydroxymethylcytidine-5'-triphosphate. 2'-Deoxy-5-hydroxymethylcytidine-5'-diphosphate + ATP <=> 2'-Deoxy-5-hydroxymethylcytidine-5'-triphosphate + ADP (R00139, EC 2.7.4.6). Catalysed by nucleoside-diphosphate kinase: ndk.
Deoxycytidine => Deoxyuridine. Deoxycytidine + H2O <=> Deoxyuridine + Ammonia (R02485, EC 3.5.4.5). Catalysed by cytidine deaminase: NF347_03750.
Cytidine => CMP. GTP + Cytidine <=> GDP + CMP (R00517, EC 2.7.1.48). Catalysed by uridine kinase: udk, NF347_10965.
Cytidine => CMP. dATP + Cytidine <=> dADP + CMP (R01548). Catalysed by uridine kinase: udk, NF347_10965.
Cytidine => Uridine. Cytidine + H2O <=> Uridine + Ammonia (R01878, EC 3.5.4.5). Catalysed by cytidine deaminase: NF347_03750.
Cytidine => CMP. dGTP + Cytidine <=> dGDP + CMP (R02091). Catalysed by uridine kinase: udk, NF347_10965.
Cytidine => CMP. dCTP + Cytidine <=> dCDP + CMP (R02371). Catalysed by uridine kinase: udk, NF347_10965.
Cytidine => CMP. dUTP + Cytidine <=> dUDP + CMP (R02372). Catalysed by uridine kinase: udk, NF347_10965.
CTP => dCTP. CTP + Formate <=> dCTP + CO2 + H2O (R11636, EC 1.1.98.6). Catalysed by ribonucleoside-triphosphate reductase (formate): NF347_05285.
2',3'-Cyclic UMP => 3'-UMP. 2',3'-Cyclic UMP + H2O <=> 3'-UMP (R03538, EC 3.1.4.16). Catalysed by 2',3'-cyclic-nucleotide 2'-phosphodiesterase / 3'-nucleotidase: NF347_06855.
3'-UMP => Uridine. 3'-UMP + H2O <=> Uridine + Orthophosphate (R01877, EC 3.1.3.6). Catalysed by 2',3'-cyclic-nucleotide 2'-phosphodiesterase / 3'-nucleotidase: NF347_06855; 5'/3'-nucleotidase: surE.
2',3'-Cyclic CMP => 3'-CMP. 2',3'-Cyclic CMP + H2O <=> 3'-CMP (R03929, EC 3.1.4.16). Catalysed by 2',3'-cyclic-nucleotide 2'-phosphodiesterase / 3'-nucleotidase: NF347_06855.
3'-CMP => Cytidine. 3'-CMP + H2O <=> Cytidine + Orthophosphate (R02370, EC 3.1.3.6). Catalysed by 2',3'-cyclic-nucleotide 2'-phosphodiesterase / 3'-nucleotidase: NF347_06855; 5'/3'-nucleotidase: surE.

[Modules complete in this genome]
De novo pyrimidine biosynthesis, glutamine (+ PRPP) => UMP (M00051)
Pyrimidine ribonucleotide biosynthesis, UMP => UDP/UTP,CDP/CTP (M00052)
